KDO(2)-lipid A biosynthesis in Geoalkalibacter subterraneus

Class: Glycolipid biosynthesis. Proteins placed by automatic annotation (unreviewed entries).

Other members. Genes: acpP (GSUB_07670, A0A0B5FQR3)
